Organism: Dyadobacter frigoris. Proteins placed by automatic annotation (unreviewed entries).

Sub-pathway: pyridoxal 5'-phosphate from pyridoxine 5'-phosphate
Step 1 of 1: pyridoxal 5'-phosphate synthase (EC 1.4.3.5). Genes: pdxH (FDK13_25020, A0A4U6CVU2)
  pyridoxine 5'-phosphate + O2 = pyridoxal 5'-phosphate + H2O2 [RHEA:15149]
  pyridoxamine 5'-phosphate + O2 + H2O = pyridoxal 5'-phosphate + H2O2 + NH4(+) [RHEA:15817]

Pathway: pyridoxal 5'-phosphate salvage (cofactor metabolism) in Dyadobacter frigoris.
